Anaplerotic Reactions in Pseudoruegeria aquimaris CECT 7680
Subsystem of EMBL GEMs Pseudoruegeria aquimaris CECT 7680, a genome-scale metabolic model of Pseudoruegeria aquimaris CECT 7680. It holds 5 reactions and 7 genes.
The model file names no subsystems; reactions are grouped by the subsystem or pathway that their identifiers have in BiGG, VMH, KEGG or MetaCyc, so a group may be only a fragment of its pathway.

reaction | equation | compartment | EC | gene rule | PMID
Malate synthase | Acetyl-CoA + Glyoxylate + H2O → CoA + H+ + L-Malate | cytosol | 2.3.3.9 | WP_085867788.1 | -
Malic enzyme (NADP) | L-Malate + NADP+ → CO2 + NADPH + Pyruvate | cytosol | 1.1.1.40 | WP_085867599.1 or WP_085868584.1 | -
Inorganic diphosphatase | H2O + Diphosphate → H+ + 2 Phosphate | cytosol | 3.6.1.1 | WP_085868503.1 or WP_085868797.1 or WP_085869988.1 | -
Inorganic triphosphatase | H2O + Inorganic triphosphate → H+ + Phosphate + Diphosphate | cytosol | 3.6.1.25 | WP_085868503.1 or WP_085868797.1 | -
Phosphoenolpyruvate carboxykinase | ATP + Oxaloacetate → ADP + CO2 + Phosphoenolpyruvate | cytosol | 4.1.1.49 | WP_085869665.1 | -

Genes: WP_085867788.1, WP_085867599.1, WP_085868584.1, WP_085868503.1, WP_085868797.1, WP_085869988.1, WP_085869665.1